2021364.4 (emmamglass/Gardnerella_Pangenome): Drug metabolism - cytochrome P450
Organism: Bifidobacteriaceae bacterium N170
4 reactions and 2 genes.
The model file names no subsystems; reactions are grouped by the subsystem or pathway that their identifiers have in BiGG, VMH, KEGG or MetaCyc, so a group may be only a fragment of its pathway.
Gene identifiers with a prefix, such as gvg:HMPREF0421_20841, appear to be sequence matches in KEGG and can belong to other species.

reaction | equation | compartment | EC | gene rule | PMID
rxn11834_c: 2-phenyl-1,3-propanediol monocarbamate:NAD+ oxidoreductase | 2-Phenyl-1,3-propanediol monocarbamate + NAD <=> 3-Carbamoyl-2-phenylpropionaldehyde + NADH + H+ | cytosol | 1.1.1.1 | gvg:HMPREF0421_20841 | -
rxn11838_c: 4-hydroxy-5-phenyltetrahydro-1,3-oxazin-2-one:NAD+ oxidoreductase | 4-Hydroxy-5-phenyltetrahydro-1,3-oxazin-2-one + NAD => 5-Phenyl-1,3-oxazinane-2,4-dione + NADH + H+ | cytosol | 1.1.1.1 | gvg:HMPREF0421_20841 | -
rxn11809_c: alcophosphamide:NAD+ oxidoreductase | Aldophosphamide + NADH + H+ <=> Alcophosphamide + NAD | cytosol | 1.1.1.1 | gvg:HMPREF0421_20841 | -
rxn11808_c: 4-Glutathionyl Cyclophosphamide Hydrolase | GSH + Aldophosphamide <=> 4-Glutathionyl cyclophosphamide + H2O | cytosol | 2.5.1.18 | abs:AZOBR_p1130155 | -